AGORA2 Streptococcus infantarius subsp infantarius CJ18: Vitamin B2 metabolism
Organism: Streptococcus infantarius subsp infantarius CJ18
12 reactions and 13 genes.

- D-ribulose 5-phosphate(2-) → 3,4-dihydroxy-2-butanone 4-phosphate + Formate + proton in the cytosol. 3,4-Dihydroxy-2-butanone-4-phosphate synthase (EC 4.1.99.12), encoded by 1069533.5.590_6.peg. MetaNetX MNXR26412.
- 4-(1-D-Ribitylamino)-5-aminouracil + 3,4-dihydroxy-2-butanone 4-phosphate → 6,7-Dimethyl-8-(1-D-ribityl)lumazine + 2 Water + hydrogenphosphate in the cytosol. riboflavin synthase (EC 2.5.1.9), encoded by 1069533.5.591_8.peg. MetaNetX MNXR82301.
- 2 6,7-Dimethyl-8-(1-D-ribityl)lumazine → 4-(1-D-Ribitylamino)-5-aminouracil + Riboflavin in the cytosol. riboflavin synthase (EC 2.5.1.9), encoded by 1069533.5.589_10.peg. MetaNetX MNXR84099.
- ATP + Riboflavin → ADP + FMN + proton in the cytosol. Riboflavin Kinase (EC 2.7.1.26), encoded by 1069533.5.1029_17_19.peg. KEGG R00549; MetaNetX MNXR103429.
- ATP + FMN + proton → Flavin adenine dinucleotide oxidized + Diphosphate in the cytosol. FMN Adenylyltransferase (EC 2.7.7.2), encoded by 1069533.5.1029_17_19.peg. Rhea 17240; KEGG R00161; MetaNetX MNXR95501.
- FMN + proton + Nicotinamide adenine dinucleotide - reduced → Reduced FMN + Nicotinamide adenine dinucleotide in the cytosol. FMN reductase (EC 1.5.1.29), encoded by I6H76_RS04540 [WP_006531628.1]. MetaNetX MNXR69003.
- 2,5-Diamino-6-(ribosylamino)-4-(3H)-pyrimidinone 5-phosphate + Water + proton → 5-Amino-6-(5-phosphoribosylamino)uracil + Ammonium in the cytosol. diaminohydroxyphosphoribosylaminopryrimidine deaminase (25drapp) (EC 3.5.4.26), encoded by 1069533.5.588_2_5.peg.
- 5-Amino-6-(5-phosphoribosylamino)uracil + proton + Nicotinamide adenine dinucleotide phosphate - reduced → 5-Amino-6-(5-phosphoribitylamino)uracil + Nicotinamide adenine dinucleotide phosphate in the cytosol. 5-amino-6-(5-phosphoribosylamino)uracil reductase (EC 1.1.1.193), encoded by 1069533.5.588_2_5.peg. MetaNetX MNXR745.
- 5-Amino-6-(5-phosphoribitylamino)uracil + Water → 4-(1-D-Ribitylamino)-5-aminouracil + hydrogenphosphate in the cytosol. pyrimidine phosphatase (EC 3.1.3.-), no gene assigned. MetaNetX MNXR4352.
- GTP + 3 Water → 2,5-Diamino-6-hydroxy-4-(5-phosphoribosylamino)-pyrimidine + Formate + 2 proton + Diphosphate in the cytosol. GTP cyclohydrolase II (EC 3.5.4.25), encoded by 1069533.5.590_6.peg. MetaNetX MNXR2835.
- 2,5-Diamino-6-hydroxy-4-(5-phosphoribosylamino)-pyrimidine + Water + proton → 5-Amino-6-(5-phosphoribosylamino)uracil + Ammonium in the cytosol. diaminohydroxyphosphoribosylaminopyrimidine deaminase (EC 3.5.4.26), encoded by SINF_RS03215 and SINF_RS03215. MetaNetX MNXR82287.
- ATP + GTP → AMP + Guanosine 3-diphosphate 5-triphosphate + proton in the cytosol. GTP diphosphokinase (EC 2.7.6.5), encoded by SINF_RS00995 or (WP_014334866.1 or I6H76_RS01395 [WP_006532047.1] or SINF_RS05885 or SINF_RS04480 or I6H76_RS04725 [WP_006531669.1]). MetaNetX MNXR69192.